EMBL GEMs Actinomyces ruminicola KPR 7B: Transport, extracellular
Organism: Actinomyces ruminicola KPR 7B
39 reactions and 20 genes.
The model file names no subsystems; reactions are grouped by the subsystem or pathway that their identifiers have in BiGG, VMH, KEGG or MetaCyc, so a group may be only a fragment of its pathway.

1. Acetaldehyde reversible transport (ACALDt)
   Acetaldehyde [extracellular space] ⇌ Acetaldehyde [cytosol]
   Genes: none (spontaneous)

2. N-acetylneuraminate proton symport (ACNAMt2)
   N-Acetylneuraminate [extracellular space] + H+ [extracellular space] → N-Acetylneuraminate [cytosol] + H+ [cytosol]

3. 2 oxoglutarate reversible transport via symport (AKGt2r)
   2-Oxoglutarate [extracellular space] + H+ [extracellular space] ⇌ 2-Oxoglutarate [cytosol] + H+ [cytosol]
   Genes: WP_092606554.1

4. L alanine reversible transport via proton symport (ALAt2r)
   L-Alanine [extracellular space] + H+ [extracellular space] ⇌ L-Alanine [cytosol] + H+ [cytosol]
   Genes: WP_092608576.1 or WP_092608582.1

5. Alanine-Sodium symporter (ALAt4)
   L-Alanine [extracellular space] + Sodium [extracellular space] → L-Alanine [cytosol] + Sodium [cytosol]
   Genes: WP_092611910.1

6. L arganine reversible transport via proton symport (ARGt2r)
   L-Arginine [extracellular space] + H+ [extracellular space] → L-Arginine [cytosol] + H+ [cytosol]
   Genes: WP_092610141.1

7. L-asparate transport via proton symport (3 H) (ASPt2_3)
   L-Aspartate [extracellular space] + 3 H+ [extracellular space] → L-Aspartate [cytosol] + 3 H+ [cytosol]
   Genes: WP_092610984.1

8. Benzoate transport (diffusion) (BZt)
   Benzoate [extracellular space] ⇌ Benzoate [cytosol]
   Genes: none (spontaneous)

9. Choline transport via proton symport (CHLt2)
   Choline [extracellular space] + H+ [extracellular space] ⇌ Choline [cytosol] + H+ [cytosol]
   Genes: WP_092612360.1

10. CO2 transporter via diffusion (CO2t)
   CO2 [extracellular space] ⇌ CO2 [cytosol]
   Genes: none (spontaneous)

11. Deoxyadenosine transport in via proton symport (DADNt2)
   Deoxyadenosine [extracellular space] + H+ [extracellular space] → Deoxyadenosine [cytosol] + H+ [cytosol]
   Genes: WP_092611229.1

12. D lactate transport via proton symport (D_LACt2)
   H+ [extracellular space] + D-Lactate [extracellular space] ⇌ H+ [cytosol] + D-Lactate [cytosol]
   Genes: WP_092606537.1

13. Deoxyribose transport via ABC system (DRIBabc)
   ATP [cytosol] + H2O [cytosol] + Deoxyribose [extracellular space] → ADP [cytosol] + H+ [cytosol] + Phosphate [cytosol] + Deoxyribose [cytosol]

14. Ethanolamine transport via diffusion  extracellular (ETHAt)
   Ethanolamine [extracellular space] ⇌ Ethanolamine [cytosol]

15. L-fucose transport via proton symport (FUCt)
   L-Fucose [extracellular space] + H+ [extracellular space] ⇌ L-Fucose [cytosol] + H+ [cytosol]
   Genes: WP_092606715.1

16. Fumarate transport via proton symport (3 H) (FUMt2_3)
   Fumarate [extracellular space] + 3 H+ [extracellular space] → Fumarate [cytosol] + 3 H+ [cytosol]
   Genes: WP_092610984.1

17. Glyceraldehyde facilitated diffusion (GLYALDt)
   D-Glyceraldehyde [extracellular space] ⇌ D-Glyceraldehyde [cytosol]
   Genes: WP_092606534.1

18. Glycolate transport via proton symport, reversible (GLYCLTt2r)
   Glycolate [extracellular space] + H+ [extracellular space] ⇌ Glycolate [cytosol] + H+ [cytosol]
   Genes: WP_092606537.1

19. Glycerol transport via channel (GLYCt)
   Glycerol [cytosol] ⇌ Glycerol [extracellular space]
   Genes: WP_092606534.1

20. Glycine reversible transport via proton symport (GLYt2r)
   Glycine [extracellular space] + H+ [extracellular space] ⇌ Glycine [cytosol] + H+ [cytosol]
   Genes: WP_092608582.1

21. Guanosine transport in via proton symport (GSNt2)
   Guanosine [extracellular space] + H+ [extracellular space] → Guanosine [cytosol] + H+ [cytosol]
   Genes: WP_092611229.1

22. Guanine reversible transport via proton symport (GUAt2r)
   Guanine [extracellular space] + H+ [extracellular space] → Guanine [cytosol] + H+ [cytosol]
   Genes: WP_092609588.1

23. H2O transport via diffusion (H2Ot)
   H2O [extracellular space] ⇌ H2O [cytosol]
   Genes: WP_092610708.1 (can also be spontaneous)

24. H2St
   Hydrogen sulfide [extracellular space] ⇌ Hydrogen sulfide [cytosol]
   Genes: none (spontaneous)

25. Hypoxanthine reversible transport via proton symport (HXANt2r)
   H+ [extracellular space] + Hypoxanthine [extracellular space] → H+ [cytosol] + Hypoxanthine [cytosol]
   Genes: WP_092609588.1

26. Potassium reversible transport  via proton symport (Kt2r)
   H+ [extracellular space] + Potassium [extracellular space] → H+ [cytosol] + Potassium [cytosol]
   Genes: WP_092611878.1 or (WP_092611878.1 and WP_092611899.1)

27. L lactate reversible transport via proton symport (L_LACt2r)
   H+ [extracellular space] + L-Lactate [extracellular space] ⇌ H+ [cytosol] + L-Lactate [cytosol]
   Genes: WP_092606537.1

28. Malate transport via proton symport (3 H) (MALt2_3)
   3 H+ [extracellular space] + L-Malate [extracellular space] → 3 H+ [cytosol] + L-Malate [cytosol]
   Genes: WP_092610984.1

29. Sodium proton antiporter  HNA is 11 (NAt3_1)
   Sodium [cytosol] + H+ [extracellular space] → H+ [cytosol] + Sodium [extracellular space]
   Genes: WP_092608195.1 or WP_092610760.1

30. Ammonia reversible transport (NH4t)
   Ammonium [extracellular space] ⇌ Ammonium [cytosol]
   Genes: none (spontaneous)

31. NMN transport via NMN glycohydrolase (NMNt7), EC 3.2.2.14
   H2O [cytosol] + NMN [extracellular space] → H+ [cytosol] + Nicotinamide [cytosol] + Alpha-D-Ribose 5-phosphate [cytosol]

32. O2 transport  diffusion (O2t)
   O2 [extracellular space] ⇌ O2 [cytosol]
   Genes: none (spontaneous)

33. Phosphate reversible transport via symport (PIt2r)
   H+ [extracellular space] + Phosphate [extracellular space] ⇌ H+ [cytosol] + Phosphate [cytosol]
   Genes: WP_092607357.1 or WP_092612250.1

34. L proline reversible transport via proton symport (PROt2r)
   H+ [extracellular space] + L-Proline [extracellular space] ⇌ H+ [cytosol] + L-Proline [cytosol]
   Genes: WP_092609039.1

35. SO4t4 2 (SO4t4_2)
   2 Sodium [extracellular space] + Sulfate [extracellular space] → 2 Sodium [cytosol] + Sulfate [cytosol]

36. Succintate transport via proton symport (3 H) (SUCCt2_3)
   3 H+ [extracellular space] + Succinate [extracellular space] → 3 H+ [cytosol] + Succinate [cytosol]
   Genes: WP_092610984.1

37. Succinate transport via proton symport (SUCCt2r)
   H+ [extracellular space] + Succinate [extracellular space] ⇌ H+ [cytosol] + Succinate [cytosol]
   Genes: WP_092610984.1

38. Urea transport via facilitate diffusion (UREAt)
   Urea [extracellular space] ⇌ Urea [cytosol]
   Genes: WP_092606534.1

39. Xanthosine transport in via proton symport (XTSNt2)
   H+ [extracellular space] + Xanthosine [extracellular space] ⇌ H+ [cytosol] + Xanthosine [cytosol]
   Genes: WP_092611229.1

Genes: WP_092606554.1, WP_092608576.1, WP_092608582.1, WP_092611910.1, WP_092610141.1, WP_092610984.1, WP_092612360.1, WP_092611229.1, WP_092606537.1, WP_092606715.1, WP_092606534.1, WP_092609588.1, WP_092610708.1, WP_092611878.1, WP_092611899.1, WP_092608195.1, WP_092610760.1, WP_092607357.1, WP_092612250.1, WP_092609039.1